# DNA damage response > nucleotide excision repair (NER) > multi-functional TFIIh complex > core module > subunit TFB1

Organism: Micromonas commoda
Source: MapMan bin assignment (PLAZA 5.0)

Genes assigned to this bin (1):
- MCO14G434

Identifier: 14.6.3.2.4
Parent bin: DNA damage response > nucleotide excision repair (NER) > multi-functional TFIIh complex > core module
